AGORA2 Lactobacillus animalis NP51: Purine synthesis
Organism: Lactobacillus animalis NP51
11 reactions and 13 genes.
Reactions are grouped by the subsystem they have in other AGORA2 strains.

1. adenylsuccinate lyase (ADSL1r), EC 4.3.2.2
   N6-(1,2-Dicarboxyethyl)-AMP <=> AMP + Fumarate  (cytoplasm)
   Genes: C0L91_RS03640
   Rhea 16856; KEGG R01083; MetaNetX MNXR95493

2. adenylosuccinate lyase (ADSL2r), EC 4.3.2.2
   (S)-2-[5-Amino-1-(5-phospho-D-ribosyl)imidazole-4-carboxamido]succinate <=> 5-Amino-1-(5-Phospho-D-ribosyl)imidazole-4-carboxamide + Fumarate  (cytoplasm)
   Genes: C0L91_RS03640
   MetaNetX MNXR95494

3. Phosphoribosylaminoimidazolecarboxamide Formyltransferase (AICART), EC 2.1.2.3
   10-Formyltetrahydrofolate + 5-Amino-1-(5-Phospho-D-ribosyl)imidazole-4-carboxamide <=> 5-Formamido-1-(5-phospho-D-ribosyl)imidazole-4-carboxamide + 5,6,7,8-Tetrahydrofolate  (cytoplasm)
   Genes: C0L91_RS03580 and C0L91_RS03580
   Rhea 22195; KEGG R04560; MetaNetX MNXR95639

4. IMP Cyclohydrolase (IMPC), EC 2.1.2.3, 3.5.4.10
   H2O + IMP <=> 5-Formamido-1-(5-phospho-D-ribosyl)imidazole-4-carboxamide  (cytoplasm)
   Genes: C0L91_RS03580 and C0L91_RS03580
   Rhea 18448; KEGG R01127; MetaNetX MNXR100783

5. Glutamine Phosphoribosyldiphosphate Amidotransferase (GLUPRT), EC 2.4.2.14
   L-glutamine + H2O + 5-Phospho-alpha-D-ribose 1-diphosphate => L-glutamate + Diphosphate + 5-Phospho-beta-D-ribosylamine  (cytoplasm)
   Genes: C0L91_RS03595
   Rhea 14908; KEGG R01072; MetaNetX MNXR100287

6. phosphoribosylglycinamide synthetase (PRAGS), EC 6.3.4.13
   ATP + Glycine + 5-Phospho-beta-D-ribosylamine => ADP + N1-(5-Phospho-D-ribosyl)glycinamide + H+ + phosphate  (cytoplasm)
   Genes: C0L91_RS03575
   MetaNetX MNXR69784

7. phosphoribosylglycinamide formyltransferase, irreversible (GARFTi), EC 2.1.2.2
   10-Formyltetrahydrofolate + N1-(5-Phospho-D-ribosyl)glycinamide => N2-Formyl-N1-(5-phospho-D-ribosyl)glycinamide + H+ + 5,6,7,8-Tetrahydrofolate  (cytoplasm)
   Genes: C0L91_RS03585
   MetaNetX MNXR2551

8. Phosphoribosylformylglycinamidine Synthase (PRFGS), EC 6.3.5.3
   ATP + N2-Formyl-N1-(5-phospho-D-ribosyl)glycinamide + L-glutamine + H2O => ADP + 2-(Formamido)-N1-(5-phospho-D-ribosyl)acetamidine + L-glutamate + H+ + phosphate  (cytoplasm)
   Genes: C0L91_RS03605 and C0L91_RS03600 and C0L91_RS03610
   MetaNetX MNXR103165

9. phosphoribosylaminoimidazole synthase (PRAIS), EC 6.3.3.1
   ATP + 2-(Formamido)-N1-(5-phospho-D-ribosyl)acetamidine => ADP + 5-amino-1-(5-phospho-D-ribosyl)imidazole + 2 H+ + phosphate  (cytoplasm)
   Genes: C0L91_RS03590
   MetaNetX MNXR103157

10. Phosphoribosylaminoimidazole carboxylase (AIRC4), EC 4.1.1.21
   5-amino-1-(5-phospho-D-ribosyl)imidazole + ATP + Bicarbonate => 5-amino-1-(5-phospho-D-ribosyl)imidazole-4-carboxylate + ADP + H+ + phosphate  (cytoplasm)
   Genes: C0L91_RS03650 and (C0L91_RS03645 or C0L91_RS04680)
   MetaNetX MNXR79878

11. phosphoribosylaminoimidazolesuccinocarboxamide synthase (PRASCSi), EC 6.3.2.6
   5-amino-1-(5-phospho-D-ribosyl)imidazole-4-carboxylate + L-aspartate + ATP => (S)-2-[5-Amino-1-(5-phospho-D-ribosyl)imidazole-4-carboxamido]succinate + ADP + H+ + phosphate  (cytoplasm)
   Genes: C0L91_RS03615
   MetaNetX MNXR103158

Genes: C0L91_RS03640, C0L91_RS03580, C0L91_RS03650, C0L91_RS03645, C0L91_RS04680, C0L91_RS03585, C0L91_RS03595, C0L91_RS03575, C0L91_RS03590, C0L91_RS03615, C0L91_RS03605, C0L91_RS03600, C0L91_RS03610